Pathway: Sulfur relay system - Bradyrhizobium ottawaense
KEGG pathway bot04122
Organism: Bradyrhizobium ottawaense (Prokaryotes > Bacteria > Alphaproteobacteria > Bradyrhizobium)
Genes are placed on KEGG's reference pathway by orthology. The organism may not use every step.
Class: Genetic Information Processing > Folding, sorting and degradation

Interactions and regulation (reference wiring, genes placed by orthology)
  Key: -> activation, -| inhibition, => induced expression, =| repressed expression, --- binding, -+- dissociation, ..> indirect effect, -/- lost interaction, ... state change.
  nifS/CIT37_32495 [iscS] -> sseA/CIT37_40915 [TST]/CIT37_25625 [TST]
  nifS/CIT37_32495 [iscS] -> CIT37_01480 [tusA]
  moaD --- moeB
  moaD -> CIT37_17830 [MOCS2B]
  nifS/CIT37_32495 [iscS] -> moeB

Genes
  CIT37_32495: cysteine desulfurase family protein [K04487; EC 2.8.1.7]
  nifS (CIT37_04800): cysteine desulfurase NifS [K04487; EC 2.8.1.7]
  CIT37_40915: sulfurtransferase [K01011; EC 2.8.1.1, 2.8.1.2]
  sseA (CIT37_21160): 3-mercaptopyruvate sulfurtransferase [K01011; EC 2.8.1.1, 2.8.1.2]
  CIT37_25625: sulfurtransferase [K01011; EC 2.8.1.1, 2.8.1.2]
  CIT37_01480: sulfurtransferase TusA family protein [K04085; EC 2.8.1.-]
  mnmA (CIT37_20115): tRNA 2-thiouridine(34) synthase MnmA [K00566; EC 2.8.1.13]
  CIT37_17830: molybdenum cofactor biosynthesis protein MoaE [K03635; EC 2.8.1.12]
  moaA (CIT37_35160): GTP 3',8-cyclase MoaA [K03639; EC 4.1.99.22]
  moaD (CIT37_17835): molybdopterin converting factor subunit 1 [K03636]
  moeB (CIT37_10425): molybdopterin-synthase adenylyltransferase MoeB [K21029; EC 2.7.7.80]
  moaC (CIT37_30130): cyclic pyranopterin monophosphate synthase MoaC [K03637; EC 4.6.1.17]
  moaB (CIT37_41160): molybdenum cofactor biosynthesis protein B [K03638; EC 2.7.7.75]
  thiS (CIT37_21330): sulfur carrier protein ThiS [K03154]
